Fatty Acid Degradation in Halomicronema hongdechloris C2206
Subsystem of EMBL GEMs Halomicronema hongdechloris C2206, a genome-scale metabolic model of Halomicronema hongdechloris C2206. It holds 3 reactions and 4 genes.
The model file names no subsystems; reactions are grouped by the subsystem or pathway that their identifiers have in BiGG, VMH, KEGG or MetaCyc, so a group may be only a fragment of its pathway.

reaction | equation | compartment | EC | gene rule | PMID
Acyl-CoA dehydrogenase (butanoyl-CoA) | Crotonoyl-CoA + H+ + NADH -> Butanoyl-CoA + NAD+ | cytosol | 1.3.99.2 | WP_080813849.1 or WP_088429687.1 | -
Acyl-CoA dehydrogenase (hexanoyl-CoA) | H+ + Trans-Hex-2-enoyl-CoA + NADH -> Hexanoyl-CoA (n-C6:0CoA) + NAD+ | cytosol | 1.3.1.44 | WP_080813849.1 | -
Fatty acid  CoA ligase  tetradecanoate | ATP + CoA + Tetradecanoate (n-C14:0) -> AMP + Diphosphate + Tetradecanoyl-CoA (n-C14:0CoA) | cytosol | - | WP_080805125.1 or WP_080810108.1 | -

Genes: WP_080813849.1, WP_088429687.1, WP_080805125.1, WP_080810108.1